Chorismate biosynthesis in Arthrobacter cheniae

Class: Metabolic intermediate biosynthesis. Proteins placed by automatic annotation (unreviewed entries).

Sub-pathway: chorismate from D-erythrose 4-phosphate and phosphoenolpyruvate
Step 1 of 7: 3-deoxy-7-phosphoheptulonate synthase (EC 2.5.1.54). Genes: D6T63_11840 (A0A3A5M6U1)
  D-erythrose 4-phosphate + phosphoenolpyruvate + H2O = 7-phospho-2-dehydro-3-deoxy-D-arabino-heptonate + phosphate [RHEA:14717]
Step 2 of 7: 3-dehydroquinate synthase (EC 4.2.3.4). Genes: aroB (D6T63_03865, A0A3A5MDX2)
  7-phospho-2-dehydro-3-deoxy-D-arabino-heptonate = 3-dehydroquinate + phosphate [RHEA:21968]
Step 3 of 7: 3-dehydroquinate dehydratase (EC 4.2.1.10). Genes: aroQ (D6T63_01870, A0A3A5MAF8)
  3-dehydroquinate = 3-dehydroshikimate + H2O [RHEA:21096]
Step 5 of 7: shikimate kinase (EC 2.7.1.71). Genes: aroK (D6T63_03870, A0A3A5MGZ2)
  shikimate + ATP = 3-phosphoshikimate + ADP + H(+) [RHEA:13121]
Step 6 of 7: 3-phosphoshikimate 1-carboxyvinyltransferase (EC 2.5.1.19). Genes: aroA (D6T63_05530, A0A3A5M6Q0)
  3-phosphoshikimate + phosphoenolpyruvate = 5-O-(1-carboxyvinyl)-3-phosphoshikimate + phosphate [RHEA:21256]
Step 7 of 7: chorismate synthase (EC 4.2.3.5). Genes: aroC (D6T63_03875, A0A3A5M6U4)
  5-O-(1-carboxyvinyl)-3-phosphoshikimate = chorismate + phosphate [RHEA:21020]
